Amino sugar and nucleotide sugar metabolism - Thermococcus siculi
KEGG pathway tsl00520
Organism: Thermococcus siculi (Prokaryotes > Archaea > Methanobacteriota > Thermococcus)
Derived from the reference map by orthology, which does not show that the pathway is active here.
Class: Metabolism > Glycan biosynthesis and metabolism

## UDP-GlcNAc biosynthesis, prokaryotes, Fru-6P => UDP-GlcNAc (module M00909, complete in this genome)
1) D-Fructose 6-phosphate => D-Glucosamine 6-phosphate. L-Glutamine + D-Fructose 6-phosphate <=> L-Glutamate + D-Glucosamine 6-phosphate (R00768, EC 2.6.1.16). Catalysed by glutamine---fructose-6-phosphate transaminase (isomerizing): A3L11_08025, A3L11_08805.
2) D-Glucosamine 6-phosphate <=> alpha-D-Glucosamine 1-phosphate. alpha-D-Glucosamine 1-phosphate <=> D-Glucosamine 6-phosphate (R02060, EC 5.4.2.10). Catalysed by phosphoglucosamine mutase: glmM (A3L11_00050).
3) alpha-D-Glucosamine 1-phosphate => N-Acetyl-alpha-D-glucosamine 1-phosphate. Acetyl-CoA + alpha-D-Glucosamine 1-phosphate <=> CoA + N-Acetyl-alpha-D-glucosamine 1-phosphate (R05332, EC 2.3.1.157). Catalysed by UDP-N-acetylglucosamine diphosphorylase / glucose-1-phosphate thymidylyltransferase / UDP-N-acetylgalactosamine diphosphorylase / glucosamine-1-phosphate N-acetyltransferase / galactosamine-1-phosphate N-acetyltransferase: A3L11_06425.
4) N-Acetyl-alpha-D-glucosamine 1-phosphate => UDP-N-acetyl-alpha-D-glucosamine. UTP + N-Acetyl-alpha-D-glucosamine 1-phosphate <=> Diphosphate + UDP-N-acetyl-alpha-D-glucosamine (R00416, EC 2.7.7.23). Catalysed by UDP-N-acetylglucosamine diphosphorylase / glucose-1-phosphate thymidylyltransferase / UDP-N-acetylgalactosamine diphosphorylase / glucosamine-1-phosphate N-acetyltransferase / galactosamine-1-phosphate N-acetyltransferase: A3L11_06425.

## GDP-Man biosynthesis, Fru-6P => GDP-Man (module M01000, complete in this genome)
1) D-Fructose 6-phosphate <=> D-Mannose 6-phosphate. D-Mannose 6-phosphate <=> D-Fructose 6-phosphate (R00772, EC 5.3.1.8). Catalysed by mannose-1-phosphate guanylyltransferase / mannose-6-phosphate isomerase: cpsB (A3L11_05630).
2) D-Mannose 6-phosphate <=> D-Mannose 1-phosphate (R01818, EC 5.4.2.8). Catalysed by phosphomannomutase / phosphoglucomutase: A3L11_05640.
3) D-Mannose 1-phosphate <=> GDP-mannose. GTP + D-Mannose 1-phosphate <=> Diphosphate + GDP-mannose (R00885, EC 2.7.7.13). Catalysed by mannose-1-phosphate guanylyltransferase: A3L11_05925, A3L11_08090; mannose-1-phosphate guanylyltransferase / mannose-6-phosphate isomerase: cpsB.

## UDP-Gal biosynthesis, Gal => UDP-Gal (module M00554, complete in this genome)
1) alpha-D-Galactose => alpha-D-Galactose 1-phosphate. ATP + alpha-D-Galactose <=> ADP + alpha-D-Galactose 1-phosphate (R01092, EC 2.7.1.6). Catalysed by galactokinase: A3L11_00630.
2) alpha-D-Galactose 1-phosphate <=> UDP-alpha-D-galactose. UDP-glucose + alpha-D-Galactose 1-phosphate <=> D-Glucose 1-phosphate + UDP-alpha-D-galactose (R00955, EC 2.7.7.12). Catalysed by UDPglucose--hexose-1-phosphate uridylyltransferase: A3L11_06750.

## UDP-GalNAc biosynthesis, Fru-6P => UDP-GalNAc (module M01002, partly present)
1) D-Fructose 6-phosphate => D-Glucosamine 6-phosphate. Reaction R00768 (A3L11_08025, A3L11_08805), as in step 1 of module M00909.
2) D-Glucosamine 6-phosphate <=> D-Galactosamine 6-phosphate. Reaction R12220. No gene is listed for this step.
3) D-Galactosamine 6-phosphate <=> alpha-D-Galactosamine 1-phosphate. Reaction R12221. No gene is listed for this step.
4) alpha-D-Galactosamine 1-phosphate => N-Acetyl-alpha-D-galactosamine 1-phosphate. Acetyl-CoA + alpha-D-Galactosamine 1-phosphate <=> CoA + N-Acetyl-alpha-D-galactosamine 1-phosphate (R12242, EC 2.3.1.276). Catalysed by UDP-N-acetylglucosamine diphosphorylase / glucose-1-phosphate thymidylyltransferase / UDP-N-acetylgalactosamine diphosphorylase / glucosamine-1-phosphate N-acetyltransferase / galactosamine-1-phosphate N-acetyltransferase: A3L11_06425.
5) N-Acetyl-alpha-D-galactosamine 1-phosphate <=> UDP-N-acetyl-D-galactosamine. UTP + N-Acetyl-alpha-D-galactosamine 1-phosphate <=> Diphosphate + UDP-N-acetyl-D-galactosamine (R10183, EC 2.7.7.83). Catalysed by UDP-N-acetylglucosamine diphosphorylase / glucose-1-phosphate thymidylyltransferase / UDP-N-acetylgalactosamine diphosphorylase / glucosamine-1-phosphate N-acetyltransferase / galactosamine-1-phosphate N-acetyltransferase: A3L11_06425.

## Further reactions
alpha-D-Glucose 6-phosphate <=> D-Glucose 1-phosphate. D-Glucose 1-phosphate <=> alpha-D-Glucose 6-phosphate (R00959, EC 5.4.2.2). Catalysed by phosphomannomutase / phosphoglucomutase: A3L11_05640.
UDP-glucose <=> UDP-alpha-D-galactose (R00291, EC 5.1.3.2). Catalysed by UDP-glucose 4-epimerase: A3L11_03540.
UDP-N-acetyl-alpha-D-glucosamine <=> UDP-N-acetyl-D-mannosamine (R00420, EC 5.1.3.14). Catalysed by UDP-N-acetylglucosamine 2-epimerase (non-hydrolysing): A3L11_07190.
alpha-D-Glucose 6-phosphate <=> beta-D-Fructose 6-phosphate (R02740, EC 5.3.1.9). Catalysed by glucose-6-phosphate isomerase, archaeal: A3L11_05620.
alpha-D-Glucose 6-phosphate <=> D-Fructose 6-phosphate (R13199, EC 5.3.1.9). Catalysed by glucose-6-phosphate isomerase, archaeal: A3L11_05620.
D-Glucose 1-phosphate => dTDP-glucose. dTTP + D-Glucose 1-phosphate <=> Diphosphate + dTDP-glucose (R02328, EC 2.7.7.24). Catalysed by glucose-1-phosphate thymidylyltransferase: A3L11_03525, A3L11_03605; UDP-N-acetylglucosamine diphosphorylase / glucose-1-phosphate thymidylyltransferase / UDP-N-acetylgalactosamine diphosphorylase / glucosamine-1-phosphate N-acetyltransferase / galactosamine-1-phosphate N-acetyltransferase: A3L11_06425.
D-Fructose => D-Fructose 6-phosphate. ATP + D-Fructose <=> ADP + D-Fructose 6-phosphate (R00760, EC 2.7.1.4). Catalysed by fructokinase: A3L11_01225.

## Modules complete in this genome
UDP-Gal biosynthesis, Gal => UDP-Gal (M00554)
UDP-GlcNAc biosynthesis, prokaryotes, Fru-6P => UDP-GlcNAc (M00909)
GDP-Man biosynthesis, Fru-6P => GDP-Man (M01000)
